Organism: Brachypodium distachyon
Source: MapMan bin assignment (PLAZA 5.0)

Component NDUFB1 (1):
LOC100826465

Component NDUFB2 (1):
- LOC100821478 (NADH dehydrogenase [ubiquinone] 1 beta subcomplex subunit 2)

Component NDUFB3 (1):
LOC100823287

Component NDUFB4 (1):
- LOC104582862 (uncharacterized LOC104582862)

Component NDUFB7 (1):
LOC100828733

Component NDUFB8 (2):
- Bradi2g34775
- LOC100839227 (NADH dehydrogenase [ubiquinone] 1 beta subcomplex subunit 8, mitochondrial)

Component NDUFB9 (1):
LOC100836008

Component NDUFB10 (1):
- LOC100839536 (NADH dehydrogenase [ubiquinone] 1 beta subcomplex subunit 10-B)

Component NDUFB11 (1):
- LOC100823109 (uncharacterized LOC100823109)

MapMan bin: Cellular respiration > oxidative phosphorylation > NADH dehydrogenase complex > non-core modules > beta subcomplex
Identifier: 2.4.1.4.2
Parent bin: Cellular respiration > oxidative phosphorylation > NADH dehydrogenase complex > non-core modules
Child terms with annotated genes: Cellular respiration > oxidative phosphorylation > NADH dehydrogenase complex > non-core modules > beta subcomplex > component NDUFB1 (1); Cellular respiration > oxidative phosphorylation > NADH dehydrogenase complex > non-core modules > beta subcomplex > component NDUFB2 (1); Cellular respiration > oxidative phosphorylation > NADH dehydrogenase complex > non-core modules > beta subcomplex > component NDUFB3 (1); Cellular respiration > oxidative phosphorylation > NADH dehydrogenase complex > non-core modules > beta subcomplex > component NDUFB4 (1); Cellular respiration > oxidative phosphorylation > NADH dehydrogenase complex > non-core modules > beta subcomplex > component NDUFB7 (1); Cellular respiration > oxidative phosphorylation > NADH dehydrogenase complex > non-core modules > beta subcomplex > component NDUFB8 (2); Cellular respiration > oxidative phosphorylation > NADH dehydrogenase complex > non-core modules > beta subcomplex > component NDUFB9 (1); Cellular respiration > oxidative phosphorylation > NADH dehydrogenase complex > non-core modules > beta subcomplex > component NDUFB10 (1); Cellular respiration > oxidative phosphorylation > NADH dehydrogenase complex > non-core modules > beta subcomplex > component NDUFB11 (1)
